Pathway: Tyrosine metabolism - Acetoanaerobium sticklandii
KEGG pathway cst00350
Organism: Acetoanaerobium sticklandii (Prokaryotes > Bacteria > Clostridia > Acetoanaerobium)
The steps and any description are KEGG's general ones. This genome's genes are matched to them by orthology.
Class: Metabolism > Amino acid metabolism

[Reactions]
- L-Tyrosine <=> 3-(4-Hydroxyphenyl)pyruvate. L-Tyrosine + 2-Oxoglutarate <=> 3-(4-Hydroxyphenyl)pyruvate + L-Glutamate (R00734, EC 2.6.1.1, 2.6.1.9). Catalysed by aspartate aminotransferase: CLOST_0954, CLOST_1222, CLOST_1239; histidinol-phosphate aminotransferase: CLOST_0522; aspartate aminotransferase: yhdR (CLOST_0430).

[Compounds on the reference map, across all species]
Pyruvate; Succinate; L-Tyrosine; Fumarate; Phenol; Acetoacetate; Succinate semialdehyde; 3,4-Dihydroxy-L-phenylalanine; Tyramine; Hydroquinone; Homogentisate; L-Noradrenaline; 2,5-Dihydroxybenzoate; 4-Hydroxyphenylacetate; L-Adrenaline; 4-Coumarate; Dopaquinone; 4-Maleylacetoacetate; 3,5-Diiodo-L-tyrosine; 4-Fumarylacetoacetate; 3,4-Dihydroxyphenylacetate; 3-(4-Hydroxyphenyl)pyruvate; Maleic acid; L-Dopachrome; Thyroxine; Rosmarinate; Maleylpyruvate; N-Methyltyramine; Triiodothyronine; 3-Fumarylpyruvate; 3-Iodo-L-tyrosine; 2-Oxohept-3-enedioate; 4-Chlorophenylacetate; Dopamine; 4-Hydroxyphenylacetaldehyde; (R)-3-(4-Hydroxyphenyl)lactate; 3,4-Dihydroxyphenylacetaldehyde; 3-(3,4-Dihydroxyphenyl)pyruvate; 5-Carboxy-2-oxohept-3-enedioate; 5,6-Dihydroxyindole-2-carboxylate; 5-Carboxymethyl-2-hydroxymuconate; 3-Amino-3-(4-hydroxyphenyl)propanoate; 2-Hydroxy-5-carboxymethylmuconate semialdehyde; 4-(L-Alanin-3-yl)-2-hydroxy-cis,cis-muconate 6-semialdehyde; 5-(L-Alanin-3-yl)-2-hydroxy-cis,cis-muconate 6-semialdehyde; 4-Hydroxyphenylacetyl-CoA; 2-Hydroxy-3-(4-hydroxyphenyl)propenoate; 3,4-Dihydroxyphenylethyleneglycol; 3,4-Dihydroxymandelaldehyde; 5,6-Dihydroxyindole; Indole-5,6-quinone; 3,4-Dihydroxymandelate; 3-Methoxy-4-hydroxyphenylacetaldehyde; Homovanillate; 3-Methoxy-4-hydroxyphenylglycolaldehyde; 3-Methoxy-4-hydroxymandelate; Gentisate aldehyde; 3-Methoxytyramine; L-Metanephrine; L-Normetanephrine; 3-Hydroxyphenylacetate; 3-Methoxy-4-hydroxyphenylethyleneglycol; 4-Hydroxyphenylacetylglutamic acid; p-Hydroxyphenylacetylglycine; 2-Hydroxyhepta-2,4-dienedioate; 2-Carboxy-2,3-dihydro-5,6-dihydroxyindole; 4-Hydroxyphenylethanol; Salidroside; Stizolobate; Stizolobinate; Hordenine; 2,4-Dihydroxyhept-2-enedioate; 3,4-Dihydroxyphenylpropanoate; Cysteinyldopa; Phaeomelanin; Eumelanin; 5,6-Indolequinone-2-carboxylic acid; (R)-3-(3,4-Dihydroxyphenyl)lactate

[Related pathways]
- Citrate cycle (TCA cycle); Phenylalanine metabolism; Phenylalanine, tyrosine and tryptophan biosynthesis; Pyruvate metabolism; Butanoate metabolism
